Organism: Caulobacter zeae. Proteins placed by automatic annotation (unreviewed entries).

Sub-pathway: N(2)-acetyl-L-ornithine from L-glutamate
Step 1 of 4: amino-acid N-acetyltransferase (EC 2.3.1.1); glutamate N-acetyltransferase (EC 2.3.1.35). Genes: argJ (SGCZBJ_12250, A0A2N5DGM9)
  L-glutamate + acetyl-CoA = N-acetyl-L-glutamate + CoA + H(+) [RHEA:24292]
  N(2)-acetyl-L-ornithine + L-glutamate = N-acetyl-L-glutamate + L-ornithine [RHEA:15349]
Step 2 of 4: acetylglutamate kinase (EC 2.7.2.8). Genes: argB (SGCZBJ_05015, A0A2N5DNV5)
  N-acetyl-L-glutamate + ATP = N-acetyl-L-glutamyl 5-phosphate + ADP [RHEA:14629]
Step 3 of 4: N-acetyl-gamma-glutamyl-phosphate reductase (EC 1.2.1.38). Genes: argC (SGCZBJ_20175, A0A2N5D766)
  N-acetyl-L-glutamate 5-semialdehyde + phosphate + NADP(+) = N-acetyl-L-glutamyl 5-phosphate + NADPH + H(+) [RHEA:21588]
Step 4 of 4: acetylornithine transaminase (EC 2.6.1.11). Genes: argD (SGCZBJ_19780, A0A2N5D6Z2)
  N(2)-acetyl-L-ornithine + 2-oxoglutarate = N-acetyl-L-glutamate 5-semialdehyde + L-glutamate [RHEA:18049]

Sub-pathway: carbamoyl phosphate from bicarbonate
Step 1 of 1: carbamoyl-phosphate synthase (glutamine-hydrolyzing) (EC 6.3.5.5). Genes: carA (SGCZBJ_22180, A0A2N5D289)
  hydrogencarbonate + L-glutamine + 2 ATP + H2O = carbamoyl phosphate + L-glutamate + 2 ADP + phosphate + 2 H(+) [RHEA:18633]
  L-glutamine + H2O = L-glutamate + NH4(+) [RHEA:15889]
Step 1 of 1: carbamoyl-phosphate synthase (glutamine-hydrolyzing) (EC 6.3.5.5); carbamoyl-phosphate synthase (ammonia) (EC 6.3.4.16). Genes: carB (SGCZBJ_16420, A0A2N5DBB0)
  hydrogencarbonate + L-glutamine + 2 ATP + H2O = carbamoyl phosphate + L-glutamate + 2 ADP + phosphate + 2 H(+) [RHEA:18633]
  hydrogencarbonate + NH4(+) + 2 ATP = carbamoyl phosphate + 2 ADP + phosphate + 2 H(+) [RHEA:18029]

Sub-pathway: L-arginine from L-ornithine and carbamoyl phosphate
Step 2 of 3: argininosuccinate synthase (EC 6.3.4.5). Genes: argG (SGCZBJ_23350, A0A2N5CXV2)
  L-citrulline + L-aspartate + ATP = 2-(N(omega)-L-arginino)succinate + AMP + diphosphate + H(+) [RHEA:10932]
Step 3 of 3: argininosuccinate lyase (EC 4.3.2.1). Genes: argH (SGCZBJ_18195, A0A2N5D8J6)
  2-(N(omega)-L-arginino)succinate = fumarate + L-arginine [RHEA:24020]

Pathway: L-arginine biosynthesis (amino-acid biosynthesis) in Caulobacter zeae.
